Organism: Centipeda infelix ATCC 43532. Proteins placed by automatic annotation (unreviewed entries).

Sub-pathway: AMP from ADP
Step 1 of 1: adenylate kinase (EC 2.7.4.3). Genes: adk (HMPREF9334_01461, G5GQD0)
  AMP + ATP = 2 ADP [RHEA:12973]

Pathway: AMP biosynthesis via salvage pathway (purine metabolism) in Centipeda infelix ATCC 43532.
